Organism: Chenopodium quinoa
Source: MapMan bin assignment (MapMan store resource 546)

CDK families (35):
aur62018122-ra, aur62000572-ra, aur62006902-ra, aur62028402-ra, aur62043826-ra, aur62000940-ra, aur62029536-ra, aur62034298-ra, aur62029816-ra, aur62010957-ra, aur62006925-ra, aur62005027-ra, aur62024153-ra, aur62005577-ra, aur62025896-ra, aur62039760-ra, aur62029943-ra, aur62043316-ra, aur62034454-ra, aur62003799-ra, aur62029661-ra, aur62002003-ra, aur62035182-ra, aur62000549-ra, aur62014343-ra,
aur62038968-ra, aur62008470-ra, aur62021623-ra, aur62021462-ra, aur62006460-ra, aur62019424-ra, aur62019085-ra, aur62034304-ra, aur62034793-ra, aur62022396-ra

Subgroup 2 (6):
aur62005508-ra aur62025796-ra aur62042379-ra aur62001202-ra aur62022127-ra aur62024234-ra

Subgroup 3 (8):
aur62002097-ra, aur62002892-ra, aur62012256-ra, aur62022888-ra, aur62028215-ra, aur62035250-ra, aur62038582-ra, aur62042037-ra

Subgroup 4 (10):
aur62000449-ra, aur62004303-ra, aur62006797-ra, aur62011743-ra, aur62022753-ra, aur62024576-ra, aur62027702-ra, aur62028454-ra, aur62039456-ra, aur62040442-ra

Subgroup 5 (6):
aur62002053-ra, aur62003742-ra, aur62023975-ra, aur62031773-ra, aur62037905-ra, aur62040158-ra

Subgroup 6 (18):
aur62002420-ra, aur62002635-ra, aur62004396-ra, aur62006492-ra, aur62010733-ra, aur62013939-ra, aur62014485-ra, aur62019673-ra, aur62020998-ra, aur62022602-ra, aur62023768-ra, aur62025042-ra, aur62025123-ra, aur62030051-ra, aur62033749-ra, aur62034515-ra, aur62037169-ra, aur62038111-ra

Subgroup 7 (3):
aur62016526-ra, aur62001150-ra, aur62015735-ra

Subgroup 8 (3):
aur62002921-ra, aur62006432-ra, aur62035282-ra

CK-II heterodimer (7):
aur62003990-ra aur62013773-ra aur62018810-ra aur62023383-ra aur62040268-ra aur62007193-ra aur62040256-ra

MapMan bin: Protein modification > phosphorylation > CMGC protein kinase superfamily
Identifier: 18.4.3
Parent bin: Protein modification > phosphorylation
Child terms with annotated genes: Protein modification > phosphorylation > CMGC protein kinase superfamily > CDK protein kinase families (35); Protein modification > phosphorylation > CMGC protein kinase superfamily > protein kinase (CLK/LAMMER) (6); Protein modification > phosphorylation > CMGC protein kinase superfamily > protein kinase (DYRK) (8); Protein modification > phosphorylation > CMGC protein kinase superfamily > protein kinase (GSK) (10); Protein modification > phosphorylation > CMGC protein kinase superfamily > protein kinase (SRPK) (6); Protein modification > phosphorylation > CMGC protein kinase superfamily > protein kinase (MAPK) (18); Protein modification > phosphorylation > CMGC protein kinase superfamily > protein kinase (RCK) (3); Protein modification > phosphorylation > CMGC protein kinase superfamily > protein kinase (STN) (3); Protein modification > phosphorylation > CMGC protein kinase superfamily > CK-II protein kinase heterodimer (7)
